AGORA2 Rhizobium leguminosarum bv phaseoli CCGM1: Heme synthesis
Organism: Rhizobium leguminosarum bv phaseoli CCGM1
8 reactions and 7 genes.

- Fe2+ + Protoporphyrin -> 2 proton + Protoheme in the cytosol. Ferrochelatase, Cytosol, encoded by RLPCCGM1_RS13520. MetaNetX MNXR70157.
- Farnesyl diphosphate + Water + Protoheme -> Heme O + Diphosphate in the cytosol. Heme O synthase (EC 2.5.1.-), encoded by RLPCCGM1_RS21380. MetaNetX MNXR83103.
- 2 5-Amino-4-oxopentanoate -> 2 Water + proton + Porphobilinogen in the cytosol. Porphobilinogen Synthase (EC 4.2.1.24), encoded by RLPCCGM1_RS02085. Rhea 24067; KEGG R00036; MetaNetX MNXR103095.
- Water + 4 Porphobilinogen -> Hydroxymethylbilane + 4 Ammonium in the cytosol. Hydroxymethylbilane Synthase (EC 2.5.1.61, 4.3.1.8), encoded by RLPCCGM1_RS15365. Rhea 13188; KEGG R00084; MetaNetX MNXR100658.
- Hydroxymethylbilane -> Water + Uroporphyrinogen III in the cytosol. Uroporphyrinogen-Iii Synthase (EC 4.2.1.75), encoded by RLPCCGM1_RS15370. KEGG R03165; MetaNetX MNXR105139.
- 4 proton + Uroporphyrinogen III -> 4 Carbon dioxide + Coproporphyrinogen III in the cytosol. Uroporphyrinogen Decarboxylase (Uroporphyrinogen Iii) (EC 4.1.1.37), encoded by RLPCCGM1_RS16520. KEGG R03197; MetaNetX MNXR105140.
- Coproporphyrinogen III + 2 proton + O2 -> 2 Carbon dioxide + 2 Water + Protoporphyrinogen IX in the cytosol. Coproporphyrinogen Oxidase (O2 Required) (EC 1.3.3.3), encoded by RLPCCGM1_RS10940. Rhea 18260; KEGG R03220; MetaNetX MNXR96880.
- UroporphyrinogenI + 4 proton -> 4 Carbon dioxide + Coproporphyrinogen I in the cytosol. uroporphyrinogen decarboxylase (uroporphyrinogen I) (EC 4.1.1.37), encoded by RLPCCGM1_RS16520. MetaNetX MNXR5289.